# Chromatin organisation > post-translational histone modification > histone lysine methylation > class-I histone methyltransferase activities > PRC2 histone methylation complex > VRN/FIS/EMF core subcomplexes > component MSI1

Organism: Hordeum vulgare
Source: MapMan bin assignment (PLAZA 5.0)

Genes assigned to this bin (1):
- Horvu_MOREX_5H01G549100

Identifier: 12.3.3.2.1.1.1
Parent bin: Chromatin organisation > post-translational histone modification > histone lysine methylation > class-I histone methyltransferase activities > PRC2 histone methylation complex > VRN/FIS/EMF core subcomplexes
